A KEGG organism pathway
Organism: Actinoalloteichus hoggarensis (Prokaryotes > Bacteria > Actinomycetota > Actinoalloteichus)
Projected from a reference pathway through KEGG orthologs, so not all of it need apply to this organism.

[Reaction sequence 1]
1) L-Aspartate => Iminoaspartate. L-Aspartate + Oxygen <=> Iminoaspartate + Hydrogen peroxide (R00481, EC 1.4.3.16). Catalysed by L-aspartate oxidase: nadB (AHOG_09195).
2) Iminoaspartate => Quinolinate. Quinolinate + 2 H2O + Orthophosphate <=> Iminoaspartate + Glycerone phosphate (R04292, EC 2.5.1.72). Catalysed by quinolinate synthase: nadA (AHOG_09190).
3) Quinolinate => Nicotinate D-ribonucleotide. Nicotinate D-ribonucleotide + Diphosphate + CO2 <=> Quinolinate + 5-Phospho-alpha-D-ribose 1-diphosphate (R03348, EC 2.4.2.19). Catalysed by nicotinate-nucleotide pyrophosphorylase (carboxylating): nadC (AHOG_09200).
4) Nicotinate D-ribonucleotide <=> Deamino-NAD+. ATP + Nicotinate D-ribonucleotide <=> Diphosphate + Deamino-NAD+ (R03005, EC 2.7.7.18). Catalysed by nicotinate-nucleotide adenylyltransferase: nadD (AHOG_07735).
5) Deamino-NAD+ => NAD+. ATP + Deamino-NAD+ + L-Glutamine + H2O <=> AMP + Diphosphate + NAD+ + L-Glutamate (R00257, EC 6.3.5.1). Catalysed by NAD+ synthase (glutamine-hydrolysing): nadE (AHOG_23100).

[Further reactions]
- Maleic acid <=> Fumarate (R01087, EC 5.2.1.1). Catalysed by maleate isomerase: AHOG_10950, maiA (AHOG_21400).
- Succinate semialdehyde => Succinate. Succinate semialdehyde + NAD+ + H2O <=> Succinate + NADH + H+ (R00713, EC 1.2.1.16). Catalysed by succinate-semialdehyde dehydrogenase / glutarate-semialdehyde dehydrogenase: gabD2 (AHOG_10970).
- Succinate semialdehyde => Succinate. Succinate semialdehyde + NADP+ + H2O <=> Succinate + NADPH + H+ (R00714, EC 1.2.1.16, 1.2.1.79). Catalysed by succinate-semialdehyde dehydrogenase / glutarate-semialdehyde dehydrogenase: gabD2.
- Nicotinate D-ribonucleotide <=> Nicotinate. Nicotinate D-ribonucleotide + Diphosphate + ADP + Orthophosphate <=> Nicotinate + 5-Phospho-alpha-D-ribose 1-diphosphate + ATP + H2O + H+ (R01724, EC 6.3.4.21). Catalysed by nicotinate phosphoribosyltransferase: pncB1 (AHOG_05935).
- Nicotinate D-ribonucleotide => Nicotinate D-ribonucleoside. Nicotinate D-ribonucleotide + H2O <=> Nicotinate D-ribonucleoside + Orthophosphate (R03346, EC 3.1.3.5). Catalysed by 5'-nucleotidase: nagD (AHOG_26200); 5'/3'-nucleotidase: surE (AHOG_21365); 5'-nucleotidase / UDP-sugar diphosphatase: yfkN (AHOG_04855).
- Nicotinate D-ribonucleoside <=> Nicotinate. Nicotinate D-ribonucleoside + Orthophosphate <=> Nicotinate + alpha-D-Ribose 1-phosphate + H+ (R02295, EC 2.4.2.1). Catalysed by purine-nucleoside phosphorylase: punA (AHOG_25175).
- Deamino-NAD+ => Nicotinate D-ribonucleotide. Deamino-NAD+ + H2O <=> AMP + Nicotinate D-ribonucleotide (R03004, EC 3.6.1.22). Catalysed by NAD+ diphosphatase: nudC (AHOG_04680).
- Nicotinamide => Nicotinate. Nicotinamide + H2O <=> Nicotinate + Ammonia (R01268, EC 3.5.1.19). Catalysed by nicotinamidase/pyrazinamidase: AHOG_05905.
- NAD+ => Nicotinamide D-ribonucleotide. NAD+ + H2O <=> AMP + Nicotinamide D-ribonucleotide (R00103, EC 3.6.1.22). Catalysed by NAD+ diphosphatase: nudC.
- Nicotinamide D-ribonucleotide <=> NAD+. ATP + Nicotinamide D-ribonucleotide <=> Diphosphate + NAD+ (R00137, EC 2.7.7.18). Catalysed by nicotinate-nucleotide adenylyltransferase: nadD.
- NAD+ => NADP+. ATP + NAD+ <=> ADP + NADP+ (R00104, EC 2.7.1.23). Catalysed by NAD+ kinase: ppnK (AHOG_19000).
- Nicotinamide D-ribonucleotide => Nicotinate D-ribonucleotide. Nicotinamide D-ribonucleotide + H2O <=> Nicotinate D-ribonucleotide + Ammonia (R02322, EC 3.5.1.42). Catalysed by nicotinamide-nucleotide amidase: cinA (AHOG_08915).
- Nicotinamide D-ribonucleotide => Nicotinamide-beta-riboside. Nicotinamide D-ribonucleotide + H2O <=> Nicotinamide-beta-riboside + Orthophosphate (R02323, EC 3.1.3.5). Catalysed by 5'-nucleotidase: nagD; 5'/3'-nucleotidase: surE; 5'-nucleotidase / UDP-sugar diphosphatase: yfkN.
- Nicotinamide-beta-riboside <=> Nicotinamide. Nicotinamide-beta-riboside + Orthophosphate <=> Nicotinamide + alpha-D-Ribose 1-phosphate (R02294, EC 2.4.2.1). Catalysed by purine-nucleoside phosphorylase: punA.

Name of this pathway: Nicotinate and nicotinamide metabolism - Actinoalloteichus hoggarensis
KEGG pathway ahg00760
Class: Metabolism > Metabolism of cofactors and vitamins

[Modules complete in this genome]
- NAD biosynthesis, aspartate => quinolinate => NAD (M00115)
